MapMan bin: Multi-process regulation > phosphatidylinositol and inositol phosphate system > biosynthesis > phosphatidylinositol kinase activities > phosphatidylinositol 3,5-bisphosphate biosynthesis scaffold protein (VAC14)
Species: Lonicera japonica
Database: MapMan bin assignment (PLAZA 5.0)
Identifier: 27.5.1.4.5
Parent bin: Multi-process regulation > phosphatidylinositol and inositol phosphate system > biosynthesis > phosphatidylinositol kinase activities

Genes assigned to this bin (2):
- Lj6C738G3
- Lj3C864T11
